# Thhalv10016890m.g targets

Organism: Eutrema salsugineum
Source: PlantRegMap
Method: promoter scan with the factor's binding motif, no further support

Genes with the motif in their promoter (236):
Thhalv10026304m.g, Thhalv10007045m.g, Thhalv10025401m.g, Thhalv10004960m.g, Thhalv10019783m.g, Thhalv10013827m.g, Thhalv10006375m.g, Thhalv10010061m.g, Thhalv10009054m.g, Thhalv10016157m.g, Thhalv10002197m.g, Thhalv10011454m.g, Thhalv10025235m.g, Thhalv10013208m.g, Thhalv10026803m.g, Thhalv10004215m.g, Thhalv10012587m.g, Thhalv10007405m.g, Thhalv10006771m.g, Thhalv10027500m.g, Thhalv10025214m.g, Thhalv10006930m.g, Thhalv10012496m.g, Thhalv10014832m.g, Thhalv10009743m.g,
Thhalv10014902m.g, Thhalv10002203m.g, Thhalv10013526m.g, Thhalv10009149m.g, Thhalv10024768m.g, Thhalv10011389m.g, Thhalv10023754m.g, Thhalv10016498m.g, Thhalv10021693m.g, Thhalv10009372m.g, Thhalv10024879m.g, Thhalv10012153m.g, Thhalv10002839m.g, Thhalv10012571m.g, Thhalv10017804m.g, Thhalv10000869m.g, Thhalv10019722m.g, Thhalv10005254m.g, Thhalv10005922m.g, Thhalv10000615m.g, Thhalv10011913m.g, Thhalv10028424m.g, Thhalv10000075m.g, Thhalv10025540m.g, Thhalv10018180m.g,
Thhalv10007286m.g, Thhalv10013261m.g, Thhalv10025421m.g, Thhalv10014164m.g, Thhalv10011303m.g, Thhalv10024667m.g, Thhalv10029528m.g, Thhalv10005310m.g, Thhalv10004518m.g, Thhalv10012744m.g, Thhalv10003859m.g, Thhalv10019724m.g, Thhalv10007117m.g, Thhalv10021590m.g, Thhalv10013123m.g, Thhalv10018208m.g, Thhalv10016256m.g, Thhalv10015563m.g, Thhalv10015189m.g, Thhalv10019078m.g, Thhalv10024737m.g, Thhalv10015981m.g, Thhalv10023879m.g, Thhalv10028633m.g, Thhalv10012357m.g,
Thhalv10007475m.g, Thhalv10000767m.g, Thhalv10001025m.g, Thhalv10023797m.g, Thhalv10021291m.g, Thhalv10002338m.g, Thhalv10016962m.g, Thhalv10028511m.g, Thhalv10016293m.g, Thhalv10022670m.g, Thhalv10005302m.g, Thhalv10020942m.g, Thhalv10026858m.g, Thhalv10015096m.g, Thhalv10017944m.g, Thhalv10019798m.g, Thhalv10023586m.g, Thhalv10010313m.g, Thhalv10006480m.g, Thhalv10022202m.g, Thhalv10010827m.g, Thhalv10003029m.g, Thhalv10002073m.g, Thhalv10015062m.g, Thhalv10001488m.g,
Thhalv10006233m.g, Thhalv10009926m.g, Thhalv10009658m.g, Thhalv10014935m.g, Thhalv10009399m.g, Thhalv10000220m.g, Thhalv10026478m.g, Thhalv10023972m.g, Thhalv10018628m.g, Thhalv10013281m.g, Thhalv10012036m.g, Thhalv10004672m.g, Thhalv10026376m.g, Thhalv10003057m.g, Thhalv10018466m.g, Thhalv10016065m.g, Thhalv10008681m.g, Thhalv10014270m.g, Thhalv10022505m.g, Thhalv10015196m.g, Thhalv10020985m.g, Thhalv10015767m.g, Thhalv10022775m.g, Thhalv10029477m.g, Thhalv10026111m.g,
Thhalv10025643m.g, Thhalv10001269m.g, Thhalv10002979m.g, Thhalv10007791m.g, Thhalv10008159m.g, Thhalv10003664m.g, Thhalv10016904m.g, Thhalv10028602m.g, Thhalv10015077m.g, Thhalv10013849m.g, Thhalv10027126m.g, Thhalv10008501m.g, Thhalv10003491m.g, Thhalv10008869m.g, Thhalv10025259m.g, Thhalv10010034m.g, Thhalv10028139m.g, Thhalv10029220m.g, Thhalv10011806m.g, Thhalv10011509m.g, Thhalv10012339m.g, Thhalv10020488m.g, Thhalv10018503m.g, Thhalv10028502m.g, Thhalv10018771m.g,
Thhalv10022764m.g, Thhalv10022741m.g, Thhalv10001900m.g, Thhalv10025532m.g, Thhalv10029013m.g, Thhalv10010966m.g, Thhalv10009424m.g, Thhalv10028694m.g, Thhalv10024154m.g, Thhalv10004434m.g, Thhalv10025249m.g, Thhalv10006818m.g, Thhalv10025266m.g, Thhalv10002525m.g, Thhalv10005323m.g, Thhalv10014025m.g, Thhalv10014976m.g, Thhalv10016068m.g, Thhalv10012191m.g, Thhalv10026971m.g, Thhalv10023923m.g, Thhalv10002703m.g, Thhalv10011481m.g, Thhalv10000083m.g, Thhalv10011192m.g,
Thhalv10013472m.g, Thhalv10003343m.g, Thhalv10001924m.g, Thhalv10022960m.g, Thhalv10015652m.g, Thhalv10013840m.g, Thhalv10012947m.g, Thhalv10020528m.g, Thhalv10012768m.g, Thhalv10009027m.g, Thhalv10002887m.g, Thhalv10012661m.g, Thhalv10027155m.g, Thhalv10013405m.g, Thhalv10021756m.g, Thhalv10021522m.g, Thhalv10029180m.g, Thhalv10025485m.g, Thhalv10009776m.g, Thhalv10026121m.g, Thhalv10019535m.g, Thhalv10023738m.g, Thhalv10001771m.g, Thhalv10028895m.g, Thhalv10011257m.g,
Thhalv10022671m.g, Thhalv10008114m.g, Thhalv10005943m.g, Thhalv10008886m.g, Thhalv10011217m.g, Thhalv10005261m.g, Thhalv10025126m.g, Thhalv10017457m.g, Thhalv10002233m.g, Thhalv10016806m.g, Thhalv10006926m.g, Thhalv10014985m.g, Thhalv10007116m.g, Thhalv10009626m.g, Thhalv10021666m.g, Thhalv10012365m.g, Thhalv10012052m.g, Thhalv10028211m.g, Thhalv10016703m.g, Thhalv10026818m.g, Thhalv10013112m.g, Thhalv10008203m.g, Thhalv10027209m.g, Thhalv10006606m.g, Thhalv10000215m.g,
Thhalv10013398m.g, Thhalv10003829m.g, Thhalv10011321m.g, Thhalv10009973m.g, Thhalv10016674m.g, Thhalv10010594m.g, Thhalv10001500m.g, Thhalv10000423m.g, Thhalv10023684m.g, Thhalv10029430m.g, Thhalv10015073m.g
